Glycosylphosphatidylinositol-anchor biosynthesis in Lepeophtheirus salmonis

Class: Glycolipid biosynthesis. Proteins placed by automatic annotation (unreviewed entries).

Other members. Genes: PIGL (C1BSZ6), PIGU (C1BTB5), LSAA_1289 (A0A7R8CC84), LSAA_1776 (A0A7R8CH87), LSAA_6634 (A0A7R8CMX7), LSAA_7992 (A0A7R8CPI5), LSAA_10904 (A0A7R8CUU9), LSAA_10460 (A0A7R8CUW0), LSAA_10745 (A0A7R8CV54), LSAA_11396 (A0A7R8D0K8), LSAA_1691 (A0A7R8H0X0), LSAA_3383 (A0A7R8H185), LSAA_4974 (A0A7R8H347), LSAA_9325 (A0A7R8H7X2)
